Triacylglycerol biosynthesis in Rhodococcoides fascians

Class: Glycerolipid metabolism. Proteins placed by automatic annotation (unreviewed entries).

Member: diacylglycerol O-acyltransferase (EC 2.3.1.20). Genes: tgs2 (A3Q41_02812, A0A143QLR1), tgs3 (A3Q41_03384, A0A143QNC8)
  an acyl-CoA + a 1,2-diacyl-sn-glycerol = a triacyl-sn-glycerol + CoA [RHEA:10868]
Other members. Genes: A3Q41_00978 (A0A143QGK3)
